Organism: Salipiger mucosus DSM 16094. Proteins placed by automatic annotation (unreviewed entries).

Sub-pathway: GDP-L-fucose from GDP-alpha-D-mannose
Step 2 of 2: GDP-L-fucose synthase (EC 1.1.1.271). Genes: fcl (Salmuc_04583, S9RC36), fcl (Salmuc_04996, S9SHE8)
  GDP-beta-L-fucose + NADP(+) = GDP-4-dehydro-alpha-D-rhamnose + NADPH + H(+) [RHEA:18885]

Pathway: GDP-L-fucose biosynthesis via de novo pathway (nucleotide-sugar biosynthesis) in Salipiger mucosus DSM 16094.
